A KEGG organism pathway
Organism: Desulfovibrio ferrophilus (Prokaryotes > Bacteria > Thermodesulfobacteriota > Desulfovibrio)
The steps and any description are KEGG's general ones. This genome's genes are matched to them by orthology.

Reaction sequence 1 (genes listed for only part of it)
1. Formaldehyde => Glycerone. Reaction R01440. No gene is listed for this step.
2. Glycerone => Glycerone phosphate. Reaction R01011. No gene is listed for this step.
3. Glycerone phosphate <=> D-Fructose 1,6-bisphosphate. D-Fructose 1,6-bisphosphate <=> Glycerone phosphate + D-Glyceraldehyde 3-phosphate (R01068, EC 4.1.2.13). Catalysed by fructose-bisphosphate aldolase, class II: DFE_2194; fructose-bisphosphate aldolase, class I: DFE_2734; fructose-bisphosphate aldolase / 2-amino-3,7-dideoxy-D-threo-hept-6-ulosonate synthase: DFE_1897, DFE_3005.
4. D-Fructose 1,6-bisphosphate => D-Fructose 6-phosphate. D-Fructose 1,6-bisphosphate + H2O <=> D-Fructose 6-phosphate + Orthophosphate (R00762, EC 3.1.3.11). Catalysed by fructose-1,6-bisphosphatase II: DFE_1150; fructose-1,6-bisphosphatase I: fbp (DFE_1073).

Further reactions
* Glycine => L-Serine. 5,10-Methylenetetrahydrofolate + Glycine + H2O <=> Tetrahydrofolate + L-Serine (R00945, EC 2.1.2.1). Catalysed by glycine hydroxymethyltransferase: glyA (DFE_2221).
* Hydroxypyruvate => D-Glycerate. D-Glycerate + NAD+ <=> Hydroxypyruvate + NADH + H+ (R01388, EC 1.1.1.29). Catalysed by glycerate dehydrogenase: DFE_2332.
* 2-Phospho-D-glycerate <=> Phosphoenolpyruvate. 2-Phospho-D-glycerate <=> Phosphoenolpyruvate + H2O (R00658, EC 4.2.1.11). Catalysed by enolase 1/2/3: DFE_2145.
* CO2 => Formylmethanofuran. Formylmethanofuran + 2 Oxidized ferredoxin + H2O <=> Methanofuran + 2 Reduced ferredoxin + CO2 + 2 H+ (R03015, EC 1.2.7.12). Catalysed by formylmethanofuran dehydrogenase subunit E: DFE_0075, DFE_0264, DFE_1350.
* Coenzyme M 7-mercaptoheptanoylthreonine-phosphate heterodisulfide => Coenzyme B + Coenzyme M. Coenzyme B + Coenzyme M + 2 Oxidized ferredoxin <=> Coenzyme M 7-mercaptoheptanoylthreonine-phosphate heterodisulfide + 2 Reduced ferredoxin + 2 H+ (R11931, EC 1.8.7.3). Catalysed by heterodisulfide reductase subunit A2: DFE_0756, DFE_2490; heterodisulfide reductase subunit B2: DFE_0755, DFE_2492.
* Coenzyme M 7-mercaptoheptanoylthreonine-phosphate heterodisulfide => Coenzyme B + Coenzyme M. Coenzyme B + Coenzyme M + 2 Coenzyme F420 + 2 Reduced ferredoxin + 2 H+ <=> Coenzyme M 7-mercaptoheptanoylthreonine-phosphate heterodisulfide + 2 Reduced coenzyme F420 + 2 Oxidized ferredoxin (R11928, EC 1.8.98.4). Catalysed by heterodisulfide reductase subunit A2: DFE_0756, DFE_2490; heterodisulfide reductase subunit B2: DFE_0755, DFE_2492.
* Coenzyme M 7-mercaptoheptanoylthreonine-phosphate heterodisulfide => Coenzyme B + Coenzyme M. Coenzyme B + Coenzyme M + 2 Reduced ferredoxin + 2 H+ <=> Coenzyme M 7-mercaptoheptanoylthreonine-phosphate heterodisulfide + 2 Oxidized ferredoxin + 2 Hydrogen (R11943, EC 1.8.98.5). Catalysed by heterodisulfide reductase subunit A2: DFE_0756, DFE_2490; heterodisulfide reductase subunit B2: DFE_0755, DFE_2492.
* Coenzyme M 7-mercaptoheptanoylthreonine-phosphate heterodisulfide => Coenzyme B + Coenzyme M. Coenzyme B + Coenzyme M + 2 Reduced ferredoxin + 2 CO2 + 2 H+ <=> Coenzyme M 7-mercaptoheptanoylthreonine-phosphate heterodisulfide + 2 Oxidized ferredoxin + 2 Formate (R11944, EC 1.8.98.6). Catalysed by heterodisulfide reductase subunit A2: DFE_0756, DFE_2490; heterodisulfide reductase subunit B2: DFE_0755, DFE_2492.
* D-Fructose 6-phosphate => D-Fructose 1,6-bisphosphate. ATP + D-Fructose 6-phosphate <=> ADP + D-Fructose 1,6-bisphosphate (R00756, EC 2.7.1.11). Catalysed by 6-phosphofructokinase 1: DFE_0519.
* CO2 <=> CO. CO + H2O + 2 Oxidized ferredoxin <=> CO2 + 2 Reduced ferredoxin + 2 H+ (R07157, EC 1.2.7.4). Catalysed by anaerobic carbon-monoxide dehydrogenase catalytic subunit: DFE_2686.
* L-Serine => 5,10-Methylenetetrahydromethanopterin. L-Serine + 5,6,7,8-Tetrahydromethanopterin <=> 5,10-Methylenetetrahydromethanopterin + Glycine + H2O (R09099, EC 2.1.2.1). Catalysed by glycine hydroxymethyltransferase: glyA.
* Formate => CO2. Formate + NAD+ <=> H+ + CO2 + NADH (R00519, EC 1.17.1.9). Catalysed by formate dehydrogenase major subunit: DFE_0627, DFE_0628, fdnG (DFE_1351), fdhA (DFE_1352); formate dehydrogenase iron-sulfur subunit: DFE_0125, DFE_0626, fdhB (DFE_1353); formate dehydrogenase subunit gamma: DFE_1890.
* Formylmethanofuran => Formate. Formylmethanofuran + H2O <=> Formate + Methanofuran (R08060, EC 1.2.7.12). Catalysed by formylmethanofuran dehydrogenase subunit E: DFE_0075, DFE_0264, DFE_1350.
* Coenzyme F420 => Reduced coenzyme F420. Coenzyme F420 + Hydrogen <=> Reduced coenzyme F420 (R03025, EC 1.12.98.1). Catalysed by coenzyme F420 hydrogenase subunit beta: DFE_1763.

Other genes on the map
* DFE_2487: heterodisulfide reductase subunit
* DFE_0754: heterodisulfide reductase subunit

Name of this pathway: Methane metabolism - Desulfovibrio ferrophilus
KEGG pathway dfl00680
Class: Metabolism > Energy metabolism
